# Arachidonic acid metabolism - Falco cherrug (Saker falcon)
KEGG pathway fch00590
Organism: Falco cherrug (Saker falcon) (Eukaryotes > Animals > Birds > Falconiformes)
The steps and any description are KEGG's general ones. This genome's genes are matched to them by orthology.
Class: Metabolism > Lipid metabolism

[Reactions]
- Phosphatidylcholine <=> Arachidonate. Phosphatidylcholine + H2O <=> 1-Acyl-sn-glycero-3-phosphocholine + Arachidonate (R01317, EC 3.1.1.4). Catalysed by secretory phospholipase A2: 102053427, PLA2G12B (102054372), 102053214, 102050704, PLA2G10 (102049784), PLA2G12A (102049790), PLA2G1B (102053432), 114017210; phospholipase B1, membrane-associated: PLB1 (102047846); cytosolic phospholipase A2: 102057637, PLA2G4B (102054682), 102053809, 102057301, 102057470, 102054155, 102053985, PLA2G4F (102056440), PLA2G4A (102050179), PLA2G4C (114017812); calcium-independent phospholipase A2: PLA2G6 (102054654).
- Arachidonate => Prostaglandin G2. Arachidonate + 2 Oxygen <=> Prostaglandin G2 (R01590, EC 1.14.99.1). Catalysed by prostaglandin-endoperoxide synthase 1: PTGS1 (102046609); prostaglandin-endoperoxide synthase 2: PTGS2 (102050356).
- Prostaglandin G2 => Prostaglandin H2. Prostaglandin H2 + Acceptor + H2O <=> Prostaglandin G2 + Reduced acceptor (R00073, EC 1.14.99.1). Catalysed by prostaglandin-endoperoxide synthase 1: PTGS1; prostaglandin-endoperoxide synthase 2: PTGS2.
- Prostaglandin F2alpha => 15-Keto-prostaglandin F2alpha. Prostaglandin F2alpha + NAD+ <=> 15-Keto-prostaglandin F2alpha + NADH + H+ (R02683, EC 1.1.1.141). Catalysed by 15-hydroxyprostaglandin dehydrogenase (NAD): HPGD (102048817).
- Prostaglandin H2 <=> Prostaglandin E2 (R02265, EC 5.3.99.3). Catalysed by microsomal prostaglandin-E synthase 2: PTGES2 (102056145); microsomal prostaglandin-E synthase 1: PTGES (102054786); cytosolic prostaglandin-E synthase: PTGES3 (102054668).
- Prostaglandin E2 => (5Z,13E)-11alpha-Hydroxy-9,15-dioxoprost-5,13-dienoate. Prostaglandin E2 + NAD+ <=> (5Z,13E)-11alpha-Hydroxy-9,15-dioxoprost-5,13-dienoate + NADH + H+ (R02580, EC 1.1.1.141). Catalysed by 15-hydroxyprostaglandin dehydrogenase (NAD): HPGD.
- (5Z,13E)-11alpha-Hydroxy-9,15-dioxoprost-5,13-dienoate => (5Z)-11alpha-Hydroxy-9,15-dioxoprostanoate. (5Z)-11alpha-Hydroxy-9,15-dioxoprostanoate + NAD+ <=> (5Z,13E)-11alpha-Hydroxy-9,15-dioxoprost-5,13-dienoate + NADH + H+ (R04556, EC 1.3.1.48). Catalysed by prostaglandin reductase 3: PTGR3 (102045772); prostaglandin reductase 1: PTGR1 (102048030); prostaglandin reductase 2: PTGR2 (102053472).
- (5Z,13E)-11alpha-Hydroxy-9,15-dioxoprost-5,13-dienoate => (5Z)-11alpha-Hydroxy-9,15-dioxoprostanoate. (5Z)-11alpha-Hydroxy-9,15-dioxoprostanoate + NADP+ <=> (5Z,13E)-11alpha-Hydroxy-9,15-dioxoprost-5,13-dienoate + NADPH + H+ (R04557, EC 1.3.1.48). Catalysed by prostaglandin reductase 3: PTGR3; prostaglandin reductase 1: PTGR1; prostaglandin reductase 2: PTGR2.
- Prostaglandin E2 => Prostaglandin F2alpha. Prostaglandin F2alpha + NADP+ <=> Prostaglandin E2 + NADPH + H+ (R02581, EC 1.1.1.184, 1.1.1.189). Catalysed by carbonyl reductase 1: CBR1 (102057061).
- Prostaglandin H2 <=> Prostaglandin D2 (R02266, EC 5.3.99.2). Catalysed by prostaglandin-H2 D-isomerase: 102059754; prostaglandin-H2 D-isomerase / glutathione transferase: HPGDS (102054810).
- Prostaglandin H2 <=> Thromboxane A2 (R02268, EC 5.3.99.5). Catalysed by thromboxane-A synthase: TBXAS1 (102058879).
- 15(S)-HPETE => (15S)-15-Hydroxy-5,8,11-cis-13-trans-eicosatetraenoate. 2 Glutathione + 15(S)-HPETE <=> Glutathione disulfide + (15S)-15-Hydroxy-5,8,11-cis-13-trans-eicosatetraenoate + H2O (R07035, EC 1.11.1.12). Catalysed by phospholipid-hydroperoxide glutathione peroxidase: GPX4 (102055857).
- 15(S)-HPETE <=> 15H-11,12-EETA (R07042, EC 1.14.14.1). Catalysed by cytochrome P450 family 2 subfamily C: 102048002, 102059256.
- 15(S)-HPETE <=> 11H-14,15-EETA (R07043, EC 1.14.14.1). Catalysed by cytochrome P450 family 2 subfamily C: 102048002, 102059256.
- Arachidonate => 5(S)-HPETE. Arachidonate + Oxygen <=> 5(S)-HPETE (R01595, EC 1.13.11.34). Catalysed by arachidonate 5-lipoxygenase: ALOX5 (102053142).
- 5(S)-HPETE => Leukotriene A4. 5(S)-HPETE <=> Leukotriene A4 + H2O (R03058, EC 1.13.11.34). Catalysed by arachidonate 5-lipoxygenase: ALOX5.
- Leukotriene A4 => Leukotriene B4. Leukotriene A4 + H2O <=> Leukotriene B4 (R03057, EC 3.3.2.6). Catalysed by leukotriene-A4 hydrolase: LTA4H (102048972).
- Leukotriene B4 => 12-Keto-leukotriene B4. Leukotriene B4 + NAD+ <=> 12-Keto-leukotriene B4 + H+ + NADH (R03863, EC 1.3.1.48). Catalysed by prostaglandin reductase 3: PTGR3; prostaglandin reductase 1: PTGR1; prostaglandin reductase 2: PTGR2.
- Leukotriene B4 => 12-Keto-leukotriene B4. Leukotriene B4 + NADP+ <=> 12-Keto-leukotriene B4 + H+ + NADPH (R03864, EC 1.3.1.48). Catalysed by prostaglandin reductase 3: PTGR3; prostaglandin reductase 1: PTGR1; prostaglandin reductase 2: PTGR2.
- Leukotriene A4 => Leukotriene C4. Leukotriene A4 + Glutathione <=> Leukotriene C4 (R03059, EC 4.4.1.20). Catalysed by leukotriene-C4 synthase: 102055824, 102054340.
- Leukotriene C4 => Leukotriene D4. Leukotriene C4 + H2O <=> Leukotriene D4 + L-Glutamate (R09875, EC 3.4.19.14). Catalysed by gamma-glutamyltranspeptidase / glutathione hydrolase / leukotriene-C4 hydrolase: GGT5 (102051506), GGT1 (102051670).
- 5(S)-HPETE => 5(S)-HETE. 2 Glutathione + 5(S)-HPETE <=> Glutathione disulfide + 5(S)-HETE + H2O (R07034, EC 1.11.1.12). Catalysed by phospholipid-hydroperoxide glutathione peroxidase: GPX4.
- 12(S)-HPETE => 12(S)-HETE. 2 Glutathione + 12(S)-HPETE <=> Glutathione disulfide + 12(S)-HETE + H2O (R13043, EC 1.11.1.12). Catalysed by phospholipid-hydroperoxide glutathione peroxidase: GPX4.
- Arachidonate => 20-HETE. Arachidonate + [Reduced NADPH---hemoprotein reductase] + Oxygen <=> 20-HETE + [Oxidized NADPH---hemoprotein reductase] + H2O (R07041, EC 1.14.14.80). Catalysed by long-chain fatty acid omega-monooxygenase: 102050655.
- Arachidonate => 19(S)-HETE. Arachidonate + [Reduced NADPH---hemoprotein reductase] + Oxygen <=> 19(S)-HETE + [Oxidized NADPH---hemoprotein reductase] + H2O (R07046, EC 1.14.14.80). Catalysed by long-chain fatty acid omega-monooxygenase: 102050655.
- Arachidonate => 14,15-EET. Arachidonate + Oxygen + NADPH + H+ <=> 14,15-EET + NADP+ + H2O (R07048, EC 1.14.14.1). Catalysed by cytochrome P450 family 2 subfamily C: 102048002, 102059256.
- 14,15-EET => 14,15-DHET. 14,15-EET + H2O <=> 14,15-DHET (R07108, EC 3.3.2.10). Catalysed by soluble epoxide hydrolase / lipid-phosphate phosphatase: EPHX2 (102047869).
- Arachidonate => 11,12-EET. Arachidonate + Oxygen + NADPH + H+ <=> 11,12-EET + NADP+ + H2O (R07050, EC 1.14.14.1). Catalysed by cytochrome P450 family 2 subfamily C: 102048002, 102059256.
- 11,12-EET => 11,12-DHET. 11,12-EET + H2O <=> 11,12-DHET (R07109, EC 3.3.2.10). Catalysed by soluble epoxide hydrolase / lipid-phosphate phosphatase: EPHX2.
- Arachidonate => 8,9-EET. Arachidonate + Oxygen + NADPH + H+ <=> 8,9-EET + NADP+ + H2O (R07051, EC 1.14.14.1). Catalysed by cytochrome P450 family 2 subfamily C: 102048002, 102059256.
- 8,9-EET => 8,9-DHET. 8,9-EET + H2O <=> 8,9-DHET (R07110, EC 3.3.2.10). Catalysed by soluble epoxide hydrolase / lipid-phosphate phosphatase: EPHX2.
- Arachidonate => 5,6-EET. Arachidonate + Oxygen + NADPH + H+ <=> 5,6-EET + NADP+ + H2O (R07052, EC 1.14.14.1). Catalysed by cytochrome P450 family 2 subfamily C: 102048002, 102059256.
- 5,6-EET => 5,6-DHET. 5,6-EET + H2O <=> 5,6-DHET (R07111, EC 3.3.2.10). Catalysed by soluble epoxide hydrolase / lipid-phosphate phosphatase: EPHX2.
- Arachidonate => 16(R)-HETE. Arachidonate + Oxygen + NADPH + H+ <=> 16(R)-HETE + NADP+ + H2O (R07054, EC 1.14.14.1). Catalysed by cytochrome P450 family 2 subfamily C: 102048002, 102059256.
